Cytoskeleton organisation > microtubular network > microtubule Tubulin heterodimer formation > Augmin gamma-Tubulin Ring Complex recruiting complex > component AUG5
Oryza sativa ssp. indica, MapMan bin assignment (PLAZA 5.0)

Identifier: 20.1.2.2.5
Parent bin: Cytoskeleton organisation > microtubular network > microtubule Tubulin heterodimer formation > Augmin gamma-Tubulin Ring Complex recruiting complex

Genes assigned to this bin (1):
- OsR498G0917342000.01
